A KEGG organism pathway
Organism: Saccharopolyspora sp. ASAGF58 (Prokaryotes > Bacteria > Actinomycetota > Saccharopolyspora)
The steps and any description are KEGG's general ones. This genome's genes are matched to them by orthology.

Reactions
* Digalactosylceramide => Galactosylceramide. Digalactosylceramide + H2O <=> Galactosylceramide + D-Galactose (R04019, EC 3.2.1.22). Catalysed by alpha-galactosidase: FDZ84_28795.
* Gangliotriaosylceramide-II3 sulfate => Lactosylceramide sulfate. Gangliotriaosylceramide-II3 sulfate + H2O <=> Lactosylceramide sulfate + N-Acetyl-D-galactosamine (R12963, EC 3.2.1.52). Catalysed by hexosaminidase: FDZ84_35975.
* Globoside => alpha-D-Galactosyl-(1->4)-beta-D-galactosyl-(1->4)-beta-D-glucosyl-(1<->1)-ceramide. alpha-D-Galactosyl-(1->4)-beta-D-galactosyl-(1->4)-beta-D-glucosyl-(1<->1)-ceramide + N-Acetyl-D-galactosamine <=> Globoside + H2O (R04184, EC 3.2.1.52). Catalysed by hexosaminidase: FDZ84_35975.
* alpha-D-Galactosyl-(1->4)-beta-D-galactosyl-(1->4)-beta-D-glucosyl-(1<->1)-ceramide => Lactosylceramide. alpha-D-Galactosyl-(1->4)-beta-D-galactosyl-(1->4)-beta-D-glucosyl-(1<->1)-ceramide + H2O <=> D-Galactose + Lactosylceramide (R03618, EC 3.2.1.22). Catalysed by alpha-galactosidase: FDZ84_28795.
* N-Acetyl-D-galactosaminyl-(N-acetylneuraminyl)-D-galactosyl-D-glucosylceramide => GM3. N-Acetyl-D-galactosaminyl-(N-acetylneuraminyl)-D-galactosyl-D-glucosylceramide + H2O <=> GM3 + N-Acetyl-D-galactosamine (R04586, EC 3.2.1.52). Catalysed by hexosaminidase: FDZ84_35975.
* GA2 => Lactosylceramide. GA2 + H2O <=> Lactosylceramide + N-Acetyl-D-galactosamine (R03492, EC 3.2.1.52). Catalysed by hexosaminidase: FDZ84_35975.

This pathway is Sphingolipid metabolism - Saccharopolyspora sp. ASAGF58.
KEGG pathway sacg00600
Class: Metabolism > Lipid metabolism
